Borrelia anserina Es

Carbohydrate-active enzymes of this genome, by CAZy family (locus or protein name [GenBank protein]).
Taxonomy ID: 1365188
Lineage: cellular organisms; Bacteria; Pseudomonadati; Spirochaetota; Spirochaetia; Spirochaetales; Borreliaceae; Borrelia; Borrelia anserina
Glycoside Hydrolases (GH) in 7 proteins; GlycosylTransferases (GT) in 6 proteins; Carbohydrate Esterases (CE) in 1 proteins; Carbohydrate-Binding Modules (CBM) in 3 proteins

GH3
  N187_A01 [APR65320.1]
  N187_03050 [APR65299.1]
  N187_00005 [APR65313.1]
GH23
  N187_01245 [APR64746.1]
GH63
  N187_01815 [APR64850.1]
GH77
  N187_00780 [APR64663.1]
GHnc
  N187_02585 [APR64976.1]
GT2
  N187_02820 [APR65016.1]
GT4
  N187_02205 [APR64911.1]
GT28
  N187_03805 [APR65186.1]
GT51
  N187_03620 [APR65155.1]
GT119
  N187_03555 [APR65142.1]
  N187_01460 [APR64787.1]
CE9
  N187_00725 [APR64653.1]
CBM50
  N187_03780 [APR65181.1]
CBM50+CBM50
  N187_01260 [APR64749.1]
CBM50+CBM50+CBM50+CBM50+CBM50
  N187_03080 [APR65300.1]